LPS core biosynthesis in Sulfurimicrobium lacus

Class: Bacterial outer membrane biogenesis. Proteins placed by automatic annotation (unreviewed entries).

Member: lipid IVA 3-deoxy-D-manno-octulosonic acid transferase (EC 2.4.99.12). Genes: kdtA (SKTS_01020, A0A6F8V886)
  lipid IVA (E. coli) + CMP-3-deoxy-beta-D-manno-octulosonate = alpha-Kdo-(2->6)-lipid IVA (E. coli) + CMP + H(+) [RHEA:28066]
